Pyridoxal 5'-phosphate biosynthesis in Thiemannella venezuelensis

Class: Cofactor biosynthesis. Proteins placed by automatic annotation (unreviewed entries).

Member: pyridoxal 5'-phosphate synthase (glutamine hydrolyzing) (EC 4.3.3.6). Genes: pdxS (FHS22_005851, A0A841DAQ3)
  aldehydo-D-ribose 5-phosphate + D-glyceraldehyde 3-phosphate + L-glutamine = pyridoxal 5'-phosphate + L-glutamate + phosphate + 3 H2O + H(+) [RHEA:31507]
Member: pyridoxal 5'-phosphate synthase (glutamine hydrolyzing) (EC 4.3.3.6); glutaminase (EC 3.5.1.2). Genes: pdxT (FHS22_005852, A0A841D9C1)
  aldehydo-D-ribose 5-phosphate + D-glyceraldehyde 3-phosphate + L-glutamine = pyridoxal 5'-phosphate + L-glutamate + phosphate + 3 H2O + H(+) [RHEA:31507]
  L-glutamine + H2O = L-glutamate + NH4(+) [RHEA:15889]
